Pentose and glucuronate interconversion in Pseudohoeflea suaedae

Class: Carbohydrate metabolism. Proteins placed by automatic annotation (unreviewed entries).

Member: glucuronate isomerase (EC 5.3.1.12). Genes: uxaC (E2A64_13290, A0A4V3A753)
  D-glucuronate = D-fructuronate [RHEA:13049]
Member: mannonate dehydratase (EC 4.2.1.8). Genes: uxuA (E2A64_13260, A0A4R5PKS2)
  D-mannonate = 2-dehydro-3-deoxy-D-gluconate + H2O [RHEA:20097]
